# Mannose type O-glycan biosynthesis - Spiractinospora alimapuensis
KEGG pathway saiu00515
Organism: Spiractinospora alimapuensis (Prokaryotes > Bacteria > Actinomycetota > Spiractinospora)
Derived from the reference map by orthology, which does not show that the pathway is active here.
Class: Metabolism > Glycan biosynthesis and metabolism

Reactions:
* Dolichyl phosphate D-mannose + [Protein]-L-serine => (Man)1 (Ser/Thr)1. Dolichyl phosphate D-mannose + [Protein]-L-serine <=> Dolichyl phosphate + G13027 (R07620, EC 2.4.1.109). Catalysed by dolichyl-phosphate-mannose-protein mannosyltransferase: J4H86_21660.
